L-methionine biosynthesis via salvage pathway in Pseudocercospora fijiensis CIRAD86

Class: Amino-acid biosynthesis. Proteins placed by automatic annotation (unreviewed entries).

Sub-pathway: S-methyl-5-thio-alpha-D-ribose 1-phosphate from S-methyl-5'-thioadenosine (phosphorylase route)
Step 1 of 1: S-methyl-5'-thioadenosine phosphorylase (EC 2.4.2.28). Genes: MYCFIDRAFT_84252 (N1Q8C1)
  S-methyl-5'-thioadenosine + phosphate = 5-(methylsulfanyl)-alpha-D-ribose 1-phosphate + adenine [RHEA:11852]

Sub-pathway: L-methionine from S-methyl-5-thio-alpha-D-ribose 1-phosphate
Step 1 of 6: S-methyl-5-thioribose-1-phosphate isomerase (EC 5.3.1.23). Genes: MRI1 (MYCFIDRAFT_204427, M2YQM4)
  5-(methylsulfanyl)-alpha-D-ribose 1-phosphate = 5-(methylsulfanyl)-D-ribulose 1-phosphate [RHEA:19989]
Step 2 of 6: methylthioribulose 1-phosphate dehydratase (EC 4.2.1.109). Genes: MDE1 (MYCFIDRAFT_142582, M3A314)
  5-(methylsulfanyl)-D-ribulose 1-phosphate = 5-methylsulfanyl-2,3-dioxopentyl phosphate + H2O [RHEA:15549]
Step 5 of 6: acireductone dioxygenase (Fe(2+)-requiring) (EC 1.13.11.54); acireductone dioxygenase (Ni(2+)-requiring) (EC 1.13.11.53). Genes: ADI1 (MYCFIDRAFT_49672, M3ABM9)
  1,2-dihydroxy-5-(methylsulfanyl)pent-1-en-3-one + O2 = 4-methylsulfanyl-2-oxobutanoate + formate + 2 H(+) [RHEA:24504]
  1,2-dihydroxy-5-(methylsulfanyl)pent-1-en-3-one + O2 = 3-(methylsulfanyl)propanoate + CO + formate + 2 H(+) [RHEA:14161]
